Organism: Spirodela polyrhiza
Source: MapMan bin assignment (MapMan store resource 545)

Genes assigned to this bin (3):
- spipo14g0033700
- spipo19g0013200
- spipo26g0025300

MapMan bin: Cell wall organisation > cellulose > cellulose synthase complex (CSC) > microtubule-dependent CSC insertion > regulatory protein (CMU)
Identifier: 21.1.1.4.3
Parent bin: Cell wall organisation > cellulose > cellulose synthase complex (CSC) > microtubule-dependent CSC insertion
